Predicted complex GAS2L3-MYO19
Organism: Homo sapiens
Complex Portal accession: CPX-25310

Components:
1. GAS2L3 (GAS2-like protein 3, UniProt Q86XJ1)
2. MYO19 (Unconventional myosin-XIX, UniProt Q96H55)

hu.MAP: huMAP3_13470.1
Evidence: machine learning method evidence used in automatic assertion (ECO:0008004)